A KEGG organism pathway
Organism: Trinickia caryophylli (Prokaryotes > Bacteria > Betaproteobacteria > Trinickia)
Projected from a reference pathway through KEGG orthologs, so not all of it need apply to this organism.

[Reaction sequence 1]
1. Acetyl-[acyl-carrier protein] + Malonyl-[acyl-carrier protein] => Acetoacetyl-[acp]. Acetyl-[acyl-carrier protein] + Malonyl-[acyl-carrier protein] <=> Acetoacetyl-[acp] + CO2 + Acyl-carrier protein (R04355, EC 2.3.1.179, 2.3.1.41). Catalysed by 3-oxoacyl-[acyl-carrier-protein] synthase I: U0034_05660; 3-oxoacyl-[acyl-carrier-protein] synthase II: fabF (U0034_15920).
2. Acetoacetyl-[acp] <=> (3R)-3-Hydroxybutanoyl-[acyl-carrier protein]. (3R)-3-Hydroxybutanoyl-[acyl-carrier protein] + NADP+ <=> Acetoacetyl-[acp] + NADPH + H+ (R04533, EC 1.1.1.100). Catalysed by 3-oxoacyl-[acyl-carrier protein] reductase: U0034_03230, U0034_04685, U0034_04755, fabG (U0034_05620), fabG (U0034_09410), U0034_14570, U0034_15260, fabG (U0034_15910), U0034_19705.
3. (3R)-3-Hydroxybutanoyl-[acyl-carrier protein] <=> But-2-enoyl-[acyl-carrier protein]. (3R)-3-Hydroxybutanoyl-[acyl-carrier protein] <=> But-2-enoyl-[acyl-carrier protein] + H2O (R04428, EC 4.2.1.59). Catalysed by 3-hydroxyacyl-[acyl-carrier-protein] dehydratase: fabZ (U0034_01710).
4. But-2-enoyl-[acyl-carrier protein] <=> Butyryl-[acp]. Butyryl-[acp] + NAD+ <=> But-2-enoyl-[acyl-carrier protein] + NADH + H+ (R04429, EC 1.3.1.9). Catalysed by enoyl-[acyl-carrier protein] reductase I: fabI (U0034_02120). Alternatively: Butyryl-[acp] + NADP+ <=> But-2-enoyl-[acyl-carrier protein] + NADPH + H+ (R04430, EC 1.3.1.10). Catalysed by enoyl-[acyl-carrier protein] reductase I: fabI.
5. Butyryl-[acp] + Malonyl-[acyl-carrier protein] => 3-Oxohexanoyl-[acp]. Butyryl-[acp] + Malonyl-[acyl-carrier protein] <=> 3-Oxohexanoyl-[acp] + CO2 + Acyl-carrier protein (R04952, EC 2.3.1.179, 2.3.1.41). Catalysed by 3-oxoacyl-[acyl-carrier-protein] synthase I: U0034_05660; 3-oxoacyl-[acyl-carrier-protein] synthase II: fabF.
6. 3-Oxohexanoyl-[acp] <=> (3R)-3-Hydroxyhexanoyl-[acyl-carrier protein]. (3R)-3-Hydroxyhexanoyl-[acyl-carrier protein] + NADP+ <=> 3-Oxohexanoyl-[acp] + NADPH + H+ (R04953, EC 1.1.1.100). Catalysed by 3-oxoacyl-[acyl-carrier protein] reductase: U0034_03230, U0034_04685, U0034_04755, fabG, U0034_14570, U0034_15260, U0034_19705.
7. (3R)-3-Hydroxyhexanoyl-[acyl-carrier protein] <=> trans-Hex-2-enoyl-[acp]. (3R)-3-Hydroxyhexanoyl-[acyl-carrier protein] <=> trans-Hex-2-enoyl-[acp] + H2O (R04954, EC 4.2.1.59). Catalysed by 3-hydroxyacyl-[acyl-carrier-protein] dehydratase: fabZ.
8. trans-Hex-2-enoyl-[acp] <=> Hexanoyl-[acp]. Hexanoyl-[acp] + NAD+ <=> trans-Hex-2-enoyl-[acp] + NADH + H+ (R04955, EC 1.3.1.9). Catalysed by enoyl-[acyl-carrier protein] reductase I: fabI. Alternatively: Hexanoyl-[acp] + NADP+ <=> trans-Hex-2-enoyl-[acp] + NADPH + H+ (R04956, EC 1.3.1.10). Catalysed by enoyl-[acyl-carrier protein] reductase I: fabI.
9. Hexanoyl-[acp] + Malonyl-[acyl-carrier protein] => 3-Oxooctanoyl-[acp]. Hexanoyl-[acp] + Malonyl-[acyl-carrier protein] <=> 3-Oxooctanoyl-[acp] + CO2 + Acyl-carrier protein (R04957, EC 2.3.1.179, 2.3.1.41). Catalysed by 3-oxoacyl-[acyl-carrier-protein] synthase I: U0034_05660; 3-oxoacyl-[acyl-carrier-protein] synthase II: fabF.
10. 3-Oxooctanoyl-[acp] <=> (3R)-3-Hydroxyoctanoyl-[acyl-carrier protein]. (3R)-3-Hydroxyoctanoyl-[acyl-carrier protein] + NADP+ <=> 3-Oxooctanoyl-[acp] + NADPH + H+ (R04536, EC 1.1.1.100). Catalysed by 3-oxoacyl-[acyl-carrier protein] reductase: U0034_03230, U0034_04685, U0034_04755, fabG, U0034_14570, U0034_15260, U0034_19705.
11. (3R)-3-Hydroxyoctanoyl-[acyl-carrier protein] <=> trans-Oct-2-enoyl-[acp]. (3R)-3-Hydroxyoctanoyl-[acyl-carrier protein] <=> trans-Oct-2-enoyl-[acp] + H2O (R04537, EC 4.2.1.59). Catalysed by 3-hydroxyacyl-[acyl-carrier-protein] dehydratase: fabZ.
12. trans-Oct-2-enoyl-[acp] <=> Octanoyl-[acp]. Octanoyl-[acp] + NAD+ <=> trans-Oct-2-enoyl-[acp] + NADH + H+ (R04958, EC 1.3.1.9). Catalysed by enoyl-[acyl-carrier protein] reductase I: fabI. Alternatively: Octanoyl-[acp] + NADP+ <=> trans-Oct-2-enoyl-[acp] + NADPH + H+ (R04959, EC 1.3.1.10). Catalysed by enoyl-[acyl-carrier protein] reductase I: fabI.
13. Octanoyl-[acp] + Malonyl-[acyl-carrier protein] => 3-Oxodecanoyl-[acp]. Octanoyl-[acp] + Malonyl-[acyl-carrier protein] <=> 3-Oxodecanoyl-[acp] + CO2 + Acyl-carrier protein (R04960, EC 2.3.1.179, 2.3.1.41). Catalysed by 3-oxoacyl-[acyl-carrier-protein] synthase I: U0034_05660; 3-oxoacyl-[acyl-carrier-protein] synthase II: fabF.
14. 3-Oxodecanoyl-[acp] <=> (3R)-3-Hydroxydecanoyl-[acyl-carrier protein]. (3R)-3-Hydroxydecanoyl-[acyl-carrier protein] + NADP+ <=> 3-Oxodecanoyl-[acp] + NADPH (R04534, EC 1.1.1.100). Catalysed by 3-oxoacyl-[acyl-carrier protein] reductase: U0034_03230, U0034_04685, U0034_04755, fabG, U0034_14570, U0034_15260, U0034_19705.
15. (3R)-3-Hydroxydecanoyl-[acyl-carrier protein] <=> trans-Dec-2-enoyl-[acp]. (3R)-3-Hydroxydecanoyl-[acyl-carrier protein] <=> trans-Dec-2-enoyl-[acp] + H2O (R04535, EC 4.2.1.59). Catalysed by 3-hydroxyacyl-[acyl-carrier-protein] dehydratase: fabZ.
16. trans-Dec-2-enoyl-[acp] <=> Decanoyl-[acp]. Decanoyl-[acp] + NAD+ <=> trans-Dec-2-enoyl-[acp] + NADH + H+ (R04961, EC 1.3.1.9). Catalysed by enoyl-[acyl-carrier protein] reductase I: fabI. Alternatively: Decanoyl-[acp] + NADP+ <=> trans-Dec-2-enoyl-[acp] + NADPH + H+ (R04962, EC 1.3.1.10). Catalysed by enoyl-[acyl-carrier protein] reductase I: fabI.
17. Decanoyl-[acp] + Malonyl-[acyl-carrier protein] => 3-Oxododecanoyl-[acp]. Decanoyl-[acp] + Malonyl-[acyl-carrier protein] <=> 3-Oxododecanoyl-[acp] + CO2 + Acyl-carrier protein (R04963, EC 2.3.1.179, 2.3.1.41). Catalysed by 3-oxoacyl-[acyl-carrier-protein] synthase I: U0034_05660; 3-oxoacyl-[acyl-carrier-protein] synthase II: fabF.
18. 3-Oxododecanoyl-[acp] <=> (3R)-3-Hydroxydodecanoyl-[acyl-carrier protein]. (3R)-3-Hydroxydodecanoyl-[acyl-carrier protein] + NADP+ <=> 3-Oxododecanoyl-[acp] + NADPH + H+ (R04964, EC 1.1.1.100). Catalysed by 3-oxoacyl-[acyl-carrier protein] reductase: U0034_03230, U0034_04685, U0034_04755, fabG, U0034_14570, U0034_15260, U0034_19705.
19. (3R)-3-Hydroxydodecanoyl-[acyl-carrier protein] <=> trans-Dodec-2-enoyl-[acp]. (3R)-3-Hydroxydodecanoyl-[acyl-carrier protein] <=> trans-Dodec-2-enoyl-[acp] + H2O (R04965, EC 4.2.1.59). Catalysed by 3-hydroxyacyl-[acyl-carrier-protein] dehydratase: fabZ.
20. trans-Dodec-2-enoyl-[acp] <=> Dodecanoyl-[acyl-carrier protein]. Dodecanoyl-[acyl-carrier protein] + NAD+ <=> trans-Dodec-2-enoyl-[acp] + NADH + H+ (R04724, EC 1.3.1.9). Catalysed by enoyl-[acyl-carrier protein] reductase I: fabI. Alternatively: Dodecanoyl-[acyl-carrier protein] + NADP+ <=> trans-Dodec-2-enoyl-[acp] + NADPH + H+ (R04725, EC 1.3.1.10). Catalysed by enoyl-[acyl-carrier protein] reductase I: fabI.
21. Dodecanoyl-[acyl-carrier protein] + Malonyl-[acyl-carrier protein] => 3-Oxotetradecanoyl-[acp]. Dodecanoyl-[acyl-carrier protein] + Malonyl-[acyl-carrier protein] <=> 3-Oxotetradecanoyl-[acp] + CO2 + Acyl-carrier protein (R04726, EC 2.3.1.179, 2.3.1.41). Catalysed by 3-oxoacyl-[acyl-carrier-protein] synthase I: U0034_05660; 3-oxoacyl-[acyl-carrier-protein] synthase II: fabF.
22. 3-Oxotetradecanoyl-[acp] <=> (3R)-3-Hydroxytetradecanoyl-[acyl-carrier protein]. (3R)-3-Hydroxytetradecanoyl-[acyl-carrier protein] + NADP+ <=> 3-Oxotetradecanoyl-[acp] + NADPH + H+ (R04566, EC 1.1.1.100). Catalysed by 3-oxoacyl-[acyl-carrier protein] reductase: U0034_03230, U0034_04685, U0034_04755, fabG, U0034_14570, U0034_15260, U0034_19705.
23. (3R)-3-Hydroxytetradecanoyl-[acyl-carrier protein] <=> trans-Tetradec-2-enoyl-[acp]. (3R)-3-Hydroxytetradecanoyl-[acyl-carrier protein] <=> trans-Tetradec-2-enoyl-[acp] + H2O (R04568, EC 4.2.1.59). Catalysed by 3-hydroxyacyl-[acyl-carrier-protein] dehydratase: fabZ.
24. trans-Tetradec-2-enoyl-[acp] <=> Tetradecanoyl-[acp]. Tetradecanoyl-[acp] + NAD+ <=> trans-Tetradec-2-enoyl-[acp] + NADH + H+ (R04966, EC 1.3.1.9). Catalysed by enoyl-[acyl-carrier protein] reductase I: fabI. Alternatively: Tetradecanoyl-[acp] + NADP+ <=> trans-Tetradec-2-enoyl-[acp] + NADPH + H+ (R04967, EC 1.3.1.10). Catalysed by enoyl-[acyl-carrier protein] reductase I: fabI.
25. Tetradecanoyl-[acp] + Malonyl-[acyl-carrier protein] => 3-Oxohexadecanoyl-[acp]. Tetradecanoyl-[acp] + Malonyl-[acyl-carrier protein] <=> 3-Oxohexadecanoyl-[acp] + CO2 + Acyl-carrier protein (R04968, EC 2.3.1.179, 2.3.1.41). Catalysed by 3-oxoacyl-[acyl-carrier-protein] synthase I: U0034_05660; 3-oxoacyl-[acyl-carrier-protein] synthase II: fabF.
26. 3-Oxohexadecanoyl-[acp] <=> (3R)-3-Hydroxypalmitoyl-[acyl-carrier protein]. (3R)-3-Hydroxypalmitoyl-[acyl-carrier protein] + NADP+ <=> 3-Oxohexadecanoyl-[acp] + NADPH + H+ (R04543, EC 1.1.1.100). Catalysed by 3-oxoacyl-[acyl-carrier protein] reductase: U0034_03230, U0034_04685, U0034_04755, fabG, U0034_14570, U0034_15260, U0034_19705.
27. (3R)-3-Hydroxypalmitoyl-[acyl-carrier protein] <=> trans-Hexadec-2-enoyl-[acp]. (3R)-3-Hydroxypalmitoyl-[acyl-carrier protein] <=> trans-Hexadec-2-enoyl-[acp] + H2O (R04544, EC 4.2.1.59). Catalysed by 3-hydroxyacyl-[acyl-carrier-protein] dehydratase: fabZ.
28. trans-Hexadec-2-enoyl-[acp] <=> Hexadecanoyl-[acp]. Hexadecanoyl-[acp] + NAD+ <=> trans-Hexadec-2-enoyl-[acp] + NADH + H+ (R04969, EC 1.3.1.9). Catalysed by enoyl-[acyl-carrier protein] reductase I: fabI. Alternatively: Hexadecanoyl-[acp] + NADP+ <=> trans-Hexadec-2-enoyl-[acp] + NADPH + H+ (R04970, EC 1.3.1.10). Catalysed by enoyl-[acyl-carrier protein] reductase I: fabI.

[Reaction sequence 2 (genes listed for only part of it)]
1. Acetyl-CoA <=> Malonyl-CoA. ATP + Acetyl-CoA + HCO3- <=> ADP + Orthophosphate + Malonyl-CoA (R00742, EC 6.4.1.2). Catalysed by acetyl-CoA carboxylase, biotin carboxylase subunit: accC (U0034_24870), accC (U0034_06730); acetyl-CoA carboxylase carboxyl transferase subunit alpha: U0034_02440; acetyl-CoA carboxylase carboxyl transferase subunit beta: accD (U0034_27070); acetyl-CoA carboxylase biotin carboxyl carrier protein: accB (U0034_24875), accB (U0034_06725).
2. Malonyl-CoA => Malonyl-[acyl-carrier protein]. Malonyl-CoA + Acyl-carrier protein <=> CoA + Malonyl-[acyl-carrier protein] (R01626, EC 2.3.1.39). Catalysed by [acyl-carrier-protein] S-malonyltransferase: fabD (U0034_15905).
3. From the substrate of step 1: Acetyl-CoA => Acetyl-[acyl-carrier protein]. Reaction R01624. No gene is listed for this step.
4. Acetyl-[acyl-carrier protein] + Malonyl-[acyl-carrier protein] => Acetoacetyl-[acp]. Reaction R04355 (U0034_05660, fabF), as in step 1 of reaction sequence 1.
- Alternative to steps 3-4: Acetyl-CoA + Malonyl-[acyl-carrier protein] => Acetoacetyl-[acp]. Acetyl-CoA + Malonyl-[acyl-carrier protein] <=> Acetoacetyl-[acp] + CoA + CO2 (R10707, EC 2.3.1.180). Catalysed by 3-oxoacyl-[acyl-carrier-protein] synthase III: U0034_25910, U0034_26350, U0034_26955, U0034_15900.

[Further reactions]
- Hexadecanoic acid => Palmitoyl-CoA. ATP + Hexadecanoic acid + CoA <=> AMP + Palmitoyl-CoA + Diphosphate (R01280, EC 6.2.1.3). Catalysed by long-chain-fatty-acid---CoA ligase: U0034_07000, U0034_18385.
- Acyl-[acyl-carrier protein] + Malonyl-[acyl-carrier protein] => 3-Oxoacyl-[acyl-carrier protein]. Acyl-[acyl-carrier protein] + Malonyl-[acyl-carrier protein] <=> 3-Oxoacyl-[acyl-carrier protein] + CO2 + Acyl-carrier protein (R02768, EC 2.3.1.179, 2.3.1.41). Catalysed by 3-oxoacyl-[acyl-carrier-protein] synthase I: U0034_05660; 3-oxoacyl-[acyl-carrier-protein] synthase II: fabF.
- 3-Oxoacyl-[acyl-carrier protein] <=> (3R)-3-Hydroxyacyl-[acyl-carrier protein]. (3R)-3-Hydroxyacyl-[acyl-carrier protein] + NADP+ <=> 3-Oxoacyl-[acyl-carrier protein] + NADPH + H+ (R02767, EC 1.1.1.100). Catalysed by 3-oxoacyl-[acyl-carrier protein] reductase: U0034_03230, U0034_04685, U0034_04755, fabG, U0034_14570, U0034_15260, U0034_19705.
- (3R)-3-Hydroxyacyl-[acyl-carrier protein] <=> trans-2,3-Dehydroacyl-[acyl-carrier protein]. (3R)-3-Hydroxyacyl-[acyl-carrier protein] <=> trans-2,3-Dehydroacyl-[acyl-carrier protein] + H2O (R10208, EC 4.2.1.59). Catalysed by 3-hydroxyacyl-[acyl-carrier-protein] dehydratase: fabZ.
- trans-2,3-Dehydroacyl-[acyl-carrier protein] <=> Acyl-[acyl-carrier protein]. Acyl-[acyl-carrier protein] + NAD+ <=> trans-2,3-Dehydroacyl-[acyl-carrier protein] + NADH + H+ (R01403, EC 1.3.1.9). Catalysed by enoyl-[acyl-carrier protein] reductase I: fabI.
- trans-2,3-Dehydroacyl-[acyl-carrier protein] <=> Acyl-[acyl-carrier protein]. Acyl-[acyl-carrier protein] + NADP+ <=> trans-2,3-Dehydroacyl-[acyl-carrier protein] + NADPH + H+ (R01404, EC 1.3.1.10). Catalysed by enoyl-[acyl-carrier protein] reductase I: fabI.
- Hexadecanoyl-[acp] + Malonyl-[acyl-carrier protein] => 3-Oxostearoyl-[acp]. Hexadecanoyl-[acp] + Malonyl-[acyl-carrier protein] <=> 3-Oxostearoyl-[acp] + Acyl-carrier protein + CO2 (R07762, EC 2.3.1.179, 2.3.1.41). Catalysed by 3-oxoacyl-[acyl-carrier-protein] synthase I: U0034_05660; 3-oxoacyl-[acyl-carrier-protein] synthase II: fabF.
- 3-Oxostearoyl-[acp] <=> (3R)-3-Hydroxyoctadecanoyl-[acyl-carrier protein]. 3-Oxostearoyl-[acp] + NADPH + H+ <=> (3R)-3-Hydroxyoctadecanoyl-[acyl-carrier protein] + NADP+ (R07763, EC 1.1.1.100). Catalysed by 3-oxoacyl-[acyl-carrier protein] reductase: U0034_03230, U0034_04685, U0034_04755, fabG, U0034_14570, U0034_15260, U0034_19705.
- (3R)-3-Hydroxyoctadecanoyl-[acyl-carrier protein] <=> (2E)-Octadecenoyl-[acp]. (3R)-3-Hydroxyoctadecanoyl-[acyl-carrier protein] <=> (2E)-Octadecenoyl-[acp] + H2O (R07764, EC 2.3.1.-, 4.2.1.-). Catalysed by 3-hydroxyacyl-[acyl-carrier-protein] dehydratase: fabZ.
- (2E)-Octadecenoyl-[acp] <=> Octadecanoyl-[acyl-carrier protein]. (2E)-Octadecenoyl-[acp] + NADH + H+ <=> Octadecanoyl-[acyl-carrier protein] + NAD+ (R07765, EC 1.3.1.9). Catalysed by enoyl-[acyl-carrier protein] reductase I: fabI.
- Long-chain fatty acid => Long-chain acyl-CoA. ATP + Long-chain fatty acid + CoA <=> AMP + Diphosphate + Long-chain acyl-CoA (R00390, EC 6.2.1.3). Catalysed by long-chain-fatty-acid---CoA ligase: U0034_07000, U0034_18385.

[Compounds on the reference map, across all species]
Acetyl-CoA; Malonyl-CoA; Palmitoyl-CoA; Acyl-[acyl-carrier protein]; Acyl-carrier protein; Hexadecanoic acid; Malonate; Long-chain fatty acid; 3-Oxoacyl-[acyl-carrier protein]; trans-2,3-Dehydroacyl-[acyl-carrier protein]; (9Z)-Octadecenoic acid; Oleoyl-[acyl-carrier protein]; Malonyl-[acyl-carrier protein]; (3R)-3-Hydroxyacyl-[acyl-carrier protein]; Octadecanoic acid; Decanoic acid; Dodecanoic acid; Long-chain acyl-CoA; Acetyl-[acyl-carrier protein]; Octadecanoyl-[acyl-carrier protein]; cis-Dec-3-enoyl-[acp]; But-2-enoyl-[acyl-carrier protein]; (3R)-3-Hydroxybutanoyl-[acyl-carrier protein]; (3R)-3-Hydroxydecanoyl-[acyl-carrier protein]; (3R)-3-Hydroxyoctanoyl-[acyl-carrier protein]; (3R)-3-Hydroxypalmitoyl-[acyl-carrier protein]; (3R)-3-Hydroxytetradecanoyl-[acyl-carrier protein]; Dodecanoyl-[acyl-carrier protein]; Acetoacetyl-[acp]; Butyryl-[acp]; 3-Oxohexanoyl-[acp]; (3R)-3-Hydroxyhexanoyl-[acyl-carrier protein]; trans-Hex-2-enoyl-[acp]; Hexanoyl-[acp]; 3-Oxooctanoyl-[acp]; trans-Oct-2-enoyl-[acp]; Octanoyl-[acp]; 3-Oxodecanoyl-[acp]; trans-Dec-2-enoyl-[acp]; Decanoyl-[acp]; 3-Oxododecanoyl-[acp]; (3R)-3-Hydroxydodecanoyl-[acyl-carrier protein]; trans-Dodec-2-enoyl-[acp]; 3-Oxotetradecanoyl-[acp]; trans-Tetradec-2-enoyl-[acp]; Tetradecanoyl-[acp]; 3-Oxohexadecanoyl-[acp]; trans-Hexadec-2-enoyl-[acp]; Hexadecanoyl-[acp]; Octanoic acid; Tetradecanoic acid; (9Z)-Hexadecenoic acid; 3-Oxostearoyl-[acp]; (3R)-3-Hydroxyoctadecanoyl-[acyl-carrier protein]; (2E)-Octadecenoyl-[acp]; Hexadecenoyl-[acyl-carrier protein]; Long-chain acyl-[acyl-carrier protein]; n-7 Unsaturated acyl-[acyl-carrier protein]

This pathway is Fatty acid biosynthesis - Trinickia caryophylli.
KEGG pathway tcar00061
Class: Metabolism > Lipid metabolism

[Modules complete in this genome]
- beta-Oxidation, acyl-CoA synthesis (M00086)
- Fatty acid biosynthesis, initiation (M00082)
- Fatty acid biosynthesis, elongation (M00083)

[Related pathways]
- Citrate cycle (TCA cycle); Fatty acid degradation; beta-Alanine metabolism; Glycerolipid metabolism; Glycerophospholipid metabolism; Pyruvate metabolism; Lipoic acid metabolism
